Dioxin degradation in Pseudomonas brassicacearum (strain NFM421)
Subsystem of Path2Models BMID000000140817, a genome-scale metabolic model of Pseudomonas brassicacearum (strain NFM421). It holds 2 reactions and 3 genes.
The model assigns no subsystems; reactions are grouped by the KEGG pathway of their KEGG reaction, so a group may be only a fragment of its pathway. Arrows are two-way because the pipeline did not curate directions.

- H2O + 2-Hydroxy-2,4-pentadienoate <-> 4-hydroxy-2-oxopentanoate in the intracellular. R02601 (EC 4.2.1.-, 4.2.1.80), encoded by PSEBR_a2351.
- (3E)-2-oxohex-3-enedioate <-> (3E)-2-oxohex-3-enedioate in the intracellular. R03966 (EC 5.3.2.-, 5.3.2.6), encoded by PSEBR_a2327 or PSEBR_a3190.

Genes: PSEBR_a2351, PSEBR_a2327, PSEBR_a3190